16S rRNA modification in Methylobacterium nodulans ORS 2060

Genome GCF_000022085.1 (Alphaproteobacteria); 12 of 16 orthologous groups present.

- RsmA, 16S rRNA A1518 and A1519 N6-dimethyltransferase RsmA/KsgA/DIM1 (COG0030; EC 2.1.1.182): MNOD_RS16905 (WP_015930148.1, 254 aa), MNOD_RS27570 (WP_015932266.1, 283 aa)
- RsmB, 16S rRNA C967 or C1407 C5-methylase, RsmB/RsmF family (COG0144; EC 2.1.1.176): MNOD_RS06235 (WP_015927988.1, 427 aa), MNOD_RS24670 (WP_015931681.1, 448 aa)
- RsmC, 16S rRNA G1207 or 23S rRNA G1835 methylase RsmC/RlmG (COG2813; EC 2.1.1.172;EC 2.1.1.174): MNOD_RS05220 (WP_015927786.1, 309 aa)
- RsmD, 16S rRNA G966 N2-methylase RsmD (COG0742; EC 2.1.1.171): MNOD_RS31100 (WP_015932930.1, 185 aa)
- RsmE, 16S rRNA U1498 N3-methylase RsmE (COG1385; EC 2.1.1.193): MNOD_RS01790 (WP_015927119.1, 267 aa)
- RsmG, 16S rRNA G527 N7-methylase RsmG (COG0357; EC 2.1.1.170): MNOD_RS04945 (WP_015927733.1, 212 aa)
- RmsH, 16S rRNA C1402 N4-methylase RsmH (COG0275; EC 2.1.1.199): MNOD_RS25895 (WP_015931922.1, 339 aa)
- RsmI, 16S rRNA C1402 (ribose-2'-O) methylase RsmI (COG0313; EC 2.1.1.198): MNOD_RS00120 (WP_012634315.1, 317 aa)
- RimM, 16S rRNA maturation factor RimM (COG0806): MNOD_RS13755 (WP_083786410.1, 219 aa)
- RsuA, 16S rRNA U516 or 23S rRNA U2605 pseudouridylate synthase RsuA (COG1187; EC 5.4.99.19): MNOD_RS05215 (WP_015927785.1, 247 aa), MNOD_RS31105 (WP_015932931.1, 576 aa)
- YbeY, 16S rRNA maturation RNase YbeY (COG0319): MNOD_RS01145 (WP_015926990.1, 159 aa)
- RlmE, 16S rRNA U1369 methylase RlmE/FtsJ (COG0293): MNOD_RS07290 (WP_015928202.1, 255 aa)
Not found in this genome: IMP4 (COG2136), Nop10 (COG2260), Tsr3 (COG2042), GAR1 (COG3277)
